Pathway: p53 signaling pathway - Emys orbicularis (European pond turtle)
KEGG pathway eob04115
Organism: Emys orbicularis (European pond turtle) (Eukaryotes > Animals > Reptiles > Testudines)
Derived from the reference map by orthology, which does not show that the pathway is active here.
Only part of this genome's gene assignments is listed here.
Class: Cellular Processes > Cell growth and death

Interactions and regulation (reference wiring, genes placed by orthology)
  Key: -> activation, -| inhibition, => induced expression, =| repressed expression, --- binding, -+- dissociation, ..> indirect effect, -/- lost interaction, ... state change.
  SFN -| the complex of CDK1 + CCNB1/CCNB2
  ATR -> CHEK1 (phosphorylation)
  GADD45G/GADD45A/GADD45B -| the complex of CDK1 + CCNB1/CCNB2
  135885510 [CASP8] -> CASP3
  APAF1 -> CASP9
  CASP9 -> CASP3
  MDM4 -> MDM2
  IGFBP3 -| IGF1

Genes
  PTEN (135881106): phosphatidylinositol-3,4,5-trisphosphate 3-phosphatase and dual-specificity protein phosphatase PTEN [K01110; EC 3.1.3.16, 3.1.3.48, 3.1.3.67]
  APAF1 (135895416): apoptotic protease-activating factor [K02084]
  CDK1 (135881049): cyclin-dependent kinase 1 [K02087; EC 2.7.11.22, 2.7.11.23]
  CDK4 (135891756): cyclin-dependent kinase 4 [K02089; EC 2.7.11.22]
  CDK6 (135874226): cyclin-dependent kinase 6 [K02091; EC 2.7.11.22]
  BCL2 (135874720): apoptosis regulator Bcl-2 [K02161]
  CASP3 (135879011): caspase 3 [K02187; EC 3.4.22.56]
  CDK2 (135892089): cyclin-dependent kinase 2 [K02206; EC 2.7.11.22]
  CHEK1 (135889289): serine/threonine-protein kinase CHEK1 [K02216; EC 2.7.11.1]
  135885510: caspase 8 [K04398; EC 3.4.22.61]
  CASP9 (135893468): caspase 9 [K04399; EC 3.4.22.62]
  GADD45G (135880420): growth arrest and DNA-damage-inducible protein [K04402]
  GADD45A (135882570): growth arrest and DNA-damage-inducible protein [K04402]
  GADD45B (135894014): growth arrest and DNA-damage-inducible protein [K04402]
  CCND1 (135878116): G1/S-specific cyclin-D1 [K04503]
  SIAH1 (135888674): E3 ubiquitin-protein ligase SIAH1 [K04506; EC 2.3.2.27]
  BCL2L1 (135886522): Bcl-2-like 1 (apoptosis regulator Bcl-X) [K04570]
  IGF1 (135887137): insulin-like growth factor 1 [K05459]
  CCNB1 (135880192): G2/mitotic-specific cyclin-B1 [K05868]
  CCNE2 (135874310): G1/S-specific cyclin-E1 [K06626]
  CCNE1 (135888799): G1/S-specific cyclin-E1 [K06626]
  ATR (135883550): serine/threonine-protein kinase ATR [K06640; EC 2.7.11.1]
  MDM2 (135873084): E3 ubiquitin-protein ligase Mdm2 [K06643; EC 2.3.2.27]
  SFN (135893767): stratifin [K06644]
  TSC2 (135884378): tuberous sclerosis 2 [K07207]
  MDM4 (135877674): protein Mdm4 [K10127]
  135878314: leucine-rich repeats and death domain-containing protein [K10130]
  EI24 (135889258): etoposide-induced 2.4 mRNA [K10134]
  IGFBP3 (135874708): insulin-like growth factor-binding protein 3 [K10138]
  SERPINB5 (135874932): serpin B5 [K10139]
  DDB2 (135878211): DNA damage-binding protein 2 [K10140]
  SESN1 (135875679): sestrin 1/3 [K10141]
  135883593: sestrin 1/3 [K10141]
  SESN3 (135883751): sestrin 1/3 [K10141]
  STEAP3 (135885436): metalloreductase STEAP3 [K10142; EC 1.16.1.-]
  COP1 (135882291): E3 ubiquitin-protein ligase RFWD2 [K10143; EC 2.3.2.27]
  RCHY1 (135878986): RING finger and CHY zinc finger domain-containing protein 1 [K10144; EC 2.3.2.27]
  CCNG1 (135882303): cyclin G1 [K10145]
  PPM1D (135890830): protein phosphatase 1D [K10147; EC 3.1.3.16]
  TP73 (135893554): tumor protein p73 [K10148]
  CCND2 (135887538): G1/S-specific cyclin-D2 [K10151]
  CCND3 (135877892): G1/S-specific cyclin-D3 [K10152]
  RRM2B (135874374): ribonucleoside-diphosphate reductase subunit M2 [K10808; EC 1.17.4.1]
  RRM2 (135876030): ribonucleoside-diphosphate reductase subunit M2 [K10808; EC 1.17.4.1]
  THBS1 (135878551): thrombospondin 1 [K16857]
  SESN2 (135893942): sestrin 2 [K20394]
  CCNB2 (135884627): G2/mitotic-specific cyclin-B2 [K21770]
  AIFM2 (135881514): apoptosis-inducing factor 2 [K22745]
